Carbohydrate metabolism > nucleotide sugar biosynthesis > UDP-D-galacturonic acid biosynthesis > salvage biosynthesis
Calamus simplicifolius, MapMan bin assignment (PLAZA 5.0)

Identifier: 3.13.4.2
Parent bin: Carbohydrate metabolism > nucleotide sugar biosynthesis > UDP-D-galacturonic acid biosynthesis
Child terms with annotated genes: Carbohydrate metabolism > nucleotide sugar biosynthesis > UDP-D-galacturonic acid biosynthesis > salvage biosynthesis > galacturonokinase (2)

Carbohydrate metabolism > nucleotide sugar biosynthesis > UDP-D-galacturonic acid biosynthesis > salvage biosynthesis > galacturonokinase (2):
CALSI_Maker00007162, CALSI_Maker00007154
